# Phosphotransferase system (PTS) - Staphylococcus hsinchuensis
KEGG pathway shsi02060
Organism: Staphylococcus hsinchuensis (Prokaryotes > Bacteria > Bacilli > Staphylococcus)
Genes are placed on KEGG's reference pathway by orthology. The organism may not use every step.
Only part of this genome's gene assignments is listed here.
Class: Environmental Information Processing > Membrane transport

[Interactions and regulation (reference wiring, genes placed by orthology)]
  D-Glucose is linked to QQM35_08330 [crr] (relation type not given).
  QQM35_08330 [crr] is linked to D-Glucose 6-phosphate (relation type not given).
  pfkB is linked to beta-D-Fructose 1,6-bisphosphate (relation type not given).
  N-Acetyl-D-glucosamine is linked to nagE (relation type not given).
  nagE is linked to N-Acetyl-D-glucosamine 6-phosphate (relation type not given).
  Maltose/D-Glucose is linked to QQM35_08330 [crr] (relation type not given).
  QQM35_08330 [crr] is linked to Maltose 6'-phosphate/D-Glucose 6-phosphate (relation type not given).
  Arbutin/Salicin/Cellobiose is linked to QQM35_08330 [crr] (relation type not given).
  QQM35_08330 [crr] is linked to Arbutin 6-phosphate/Salicin 6-phosphate/6-Phospho-beta-D-glucosyl-(1,4)-D-glucose (relation type not given).
  alpha,alpha-Trehalose is linked to the complex of treP + QQM35_08330 [crr] (relation type not given).
  The complex of treP + QQM35_08330 [crr] is linked to alpha,alpha'-Trehalose 6-phosphate (relation type not given).
  N-Acetylmuramate is linked to QQM35_08330 [crr] (relation type not given).
  QQM35_08330 [crr] is linked to N-Acetylmuramic acid 6-phosphate (relation type not given).

[Genes]
  pfkB (QQM35_05165): 1-phosphofructokinase [K00882; EC 2.7.1.56]
  QQM35_08330: PTS glucose transporter subunit IIA [K02777; EC 2.7.1.-]
  nagE (QQM35_09760): N-acetylglucosamine PTS system EIICBA or EIICB component [K02804; EC 2.7.1.193]
  treP (QQM35_03845): trehalose PTS system EIIBC or EIIBCA component [K02819; EC 2.7.1.201]
  ptsP (QQM35_06785): phosphoenolpyruvate-protein phosphotransferase (PTS system enzyme I) [K08483; EC 2.7.3.9]
